Organism: Saccharum spontaneum
Source: MapMan bin assignment (PLAZA 5.0)

Subunit alpha (4):
Sspon.02G0004530-4D, Sspon.02G0004530-3C, Sspon.02G0004530-1A, Sspon.02G0004530-2B

Subunit beta (5):
Sspon.04G0008180-1P, Sspon.04G0008180-3C, Sspon.04G0008180-1A, Sspon.04G0008180-4D, Sspon.04G0008180-2B

MapMan bin: Cellular respiration > tricarboxylic acid cycle > succinyl-CoA ligase heterodimer
Identifier: 2.3.5
Parent bin: Cellular respiration > tricarboxylic acid cycle
Child terms with annotated genes: Cellular respiration > tricarboxylic acid cycle > succinyl-CoA ligase heterodimer > subunit alpha (4); Cellular respiration > tricarboxylic acid cycle > succinyl-CoA ligase heterodimer > subunit beta (5)
